# Terpenoid backbone biosynthesis - Verrucomicrobia bacterium S94
KEGG pathway vbs00900
Organism: Verrucomicrobia bacterium S94 (Prokaryotes > Bacteria > Verrucomicrobiota > unclassified Verrucomicrobia)
Genes are placed on KEGG's reference pathway by orthology. The organism may not use every step.
Class: Metabolism > Metabolism of terpenoids and polyketides

Terpenoids, also known as isoprenoids, are a large class of natural products consisting of isoprene (C5) units. There are two biosynthetic pathways, the mevalonate pathway and the non-mevalonate pathway or the MEP/DOXP pathway, for the terpenoid building blocks: isopentenyl diphosphate (IPP) and dimethylallyl diphosphate (DMAPP). The action of prenyltransferases then generates higher-order building blocks: geranyl diphosphate (GPP), farsenyl diphosphate (FPP), and geranylgeranyl diphosphate (GGPP), which are the precursors of monoterpenoids (C10), sesquiterpenoids (C15), and diterpenoids (C20), respectively. Condensation of these building blocks gives rise to the precursors of sterols (C30) and carotenoids (C40). The MEP/DOXP pathway is absent in higher animals and fungi, but in green plants the MEP/DOXP and mevalonate pathways co-exist in separate cellular compartments. The MEP/DOXP pathway, operating in the plastids, is responsible for the formation of essential oil monoterpenes and linalyl acetate, some sesquiterpenes, diterpenes, and carotenoids and phytol. The mevalonate pathway, operating in the cytosol, gives rise to triterpenes, sterols, and most sesquiterpenes.

## C10-C20 isoprenoid biosynthesis, bacteria (module M00364, complete in this genome)
(1) Dimethylallyl diphosphate + Isopentenyl diphosphate => Geranyl diphosphate. Dimethylallyl diphosphate + Isopentenyl diphosphate <=> Diphosphate + Geranyl diphosphate (R01658, EC 2.5.1.1). Catalysed by geranylgeranyl diphosphate synthase, type II: EGM51_01740.
(2) Geranyl diphosphate + Isopentenyl diphosphate => trans,trans-Farnesyl diphosphate. Geranyl diphosphate + Isopentenyl diphosphate <=> Diphosphate + trans,trans-Farnesyl diphosphate (R02003, EC 2.5.1.10). Catalysed by geranylgeranyl diphosphate synthase, type II: EGM51_01740.
(3) trans,trans-Farnesyl diphosphate + Isopentenyl diphosphate => Geranylgeranyl diphosphate. trans,trans-Farnesyl diphosphate + Isopentenyl diphosphate <=> Diphosphate + Geranylgeranyl diphosphate (R02061, EC 2.5.1.29). Catalysed by geranylgeranyl diphosphate synthase, type II: EGM51_01740.

## C5 isoprenoid biosynthesis, mevalonate pathway (module M00095, partly present)
(1) Acetyl-CoA <=> Acetoacetyl-CoA. Reaction R00238. No gene is listed for this step.
(2) Acetoacetyl-CoA + Acetyl-CoA => (S)-3-Hydroxy-3-methylglutaryl-CoA. (S)-3-Hydroxy-3-methylglutaryl-CoA + CoA <=> Acetyl-CoA + H2O + Acetoacetyl-CoA (R01978, EC 2.3.3.10). Catalysed by hydroxymethylglutaryl-CoA synthase: EGM51_07135.
(3) (S)-3-Hydroxy-3-methylglutaryl-CoA => (R)-Mevalonate. (R)-Mevalonate + CoA + 2 NADP+ <=> (S)-3-Hydroxy-3-methylglutaryl-CoA + 2 NADPH + 2 H+ (R02082, EC 1.1.1.34). Catalysed by hydroxymethylglutaryl-CoA reductase (NADPH): EGM51_07400.
(4) (R)-Mevalonate => (R)-5-Phosphomevalonate. ATP + (R)-Mevalonate <=> ADP + (R)-5-Phosphomevalonate (R02245, EC 2.7.1.36). Catalysed by mevalonate kinase: EGM51_07130.
(5) (R)-5-Phosphomevalonate => (R)-5-Diphosphomevalonate. Reaction R03245. No gene is listed for this step.
(6) (R)-5-Diphosphomevalonate => Isopentenyl diphosphate. ATP + (R)-5-Diphosphomevalonate <=> ADP + Orthophosphate + Isopentenyl diphosphate + CO2 (R01121, EC 4.1.1.33). Catalysed by diphosphomevalonate decarboxylase: mvaD (EGM51_08615).
(7) Isopentenyl diphosphate <=> Dimethylallyl diphosphate (R01123, EC 5.3.3.2). Catalysed by isopentenyl-diphosphate Delta-isomerase: EGM51_07140.

## Further reactions
  trans-Anhydromevalonate 5-phosphate => Isopentenyl phosphate. trans-Anhydromevalonate 5-phosphate <=> Isopentenyl phosphate + CO2 (R12895, EC 4.1.1.126). Catalysed by flavin prenyltransferase: EGM51_09625.
  2-C-Methyl-D-erythritol 4-phosphate => 4-(Cytidine 5'-diphospho)-2-C-methyl-D-erythritol. 2-C-Methyl-D-erythritol 4-phosphate + CTP <=> 4-(Cytidine 5'-diphospho)-2-C-methyl-D-erythritol + Diphosphate (R05633, EC 2.7.7.60). Catalysed by 2-C-methyl-D-erythritol 4-phosphate cytidylyltransferase: EGM51_05690.
  trans,trans-Farnesyl diphosphate => di-trans,poly-cis-Undecaprenyl diphosphate. trans,trans-Farnesyl diphosphate + 8 Isopentenyl diphosphate <=> di-trans,poly-cis-Undecaprenyl diphosphate + 8 Diphosphate (R06447, EC 2.5.1.31). Catalysed by undecaprenyl diphosphate synthase: EGM51_02280.
  trans,trans-Farnesyl diphosphate => all-trans-Octaprenyl diphosphate. trans,trans-Farnesyl diphosphate + 5 Isopentenyl diphosphate <=> all-trans-Octaprenyl diphosphate + 5 Diphosphate (R09248, EC 2.5.1.90). Catalysed by octaprenyl-diphosphate synthase: EGM51_06335.

## Modules complete in this genome
  C10-C20 isoprenoid biosynthesis, bacteria (M00364)
